Organism: Oryza sativa ssp. japonica
Source: MapMan bin assignment (PLAZA 5.0)

Component CstF77/Rna14 (1):
- LOC4352587 (cleavage stimulation factor subunit 77)

Component CstF64/Rna15 (1):
- LOC4349923 (cleavage stimulating factor 64)

Component CstF50 (1):
LOC4334149

Component ESP1 (1):
- LOC4339300 (cleavage stimulating factor 64)

MapMan bin: RNA processing > RNA 3'-end processing > mRNA polyadenylation > Cleavage Stimulatory Factor (CstF) complex
Identifier: 16.3.1.3
Parent bin: RNA processing > RNA 3'-end processing > mRNA polyadenylation
Child terms with annotated genes: RNA processing > RNA 3'-end processing > mRNA polyadenylation > Cleavage Stimulatory Factor (CstF) complex > component CstF77/Rna14 (1); RNA processing > RNA 3'-end processing > mRNA polyadenylation > Cleavage Stimulatory Factor (CstF) complex > component CstF64/Rna15 (1); RNA processing > RNA 3'-end processing > mRNA polyadenylation > Cleavage Stimulatory Factor (CstF) complex > component CstF50 (1); RNA processing > RNA 3'-end processing > mRNA polyadenylation > Cleavage Stimulatory Factor (CstF) complex > component ESP1 (1)
